Organism: Chenopodium quinoa
Source: MapMan bin assignment (MapMan store resource 546)

Genes assigned to this bin (2):
- aur62009794-ra
- aur62028575-ra

MapMan bin: Protein biosynthesis > ribosome biogenesis > large ribosomal subunit (LSU) > LSU proteome > component RPP2
Identifier: 17.1.2.1.47
Parent bin: Protein biosynthesis > ribosome biogenesis > large ribosomal subunit (LSU) > LSU proteome
